# Zpz_sc01065.1.g00130.1.am.mk targets

Organism: Zoysia pacifica
Source: PlantRegMap
Method: promoter motif matches that lie in conserved elements or pass the FunTFBS conservation filter

Targets with a functional binding site (FunTFBS) (135):
Zpz_sc02549.1.g00100.1.sm.mk, Zpz_sc02109.1.g00010.1.am.mk, Zpz_sc00290.1.g00180.1.am.mk, Zpz_sc03383.1.g00060.1.am.mk, Zpz_sc00304.1.g00310.1.am.mk, Zpz_sc00050.1.g00790.1.am.mk, Zpz_sc02426.1.g00040.1.sm.mkhc, Zpz_sc00659.1.g00120.1.sm.mk, Zpz_sc02824.1.g00050.1.am.mk, Zpz_sc00201.1.g00210.1.am.mk, Zpz_sc00912.1.g00160.1.sm.mk, Zpz_sc02155.1.g00110.1.am.mk, Zpz_sc01829.1.g00150.1.am.mk, Zpz_sc00090.1.g00040.1.am.mk, Zpz_sc03447.1.g00010.1.am.mk, Zpz_sc00467.1.g00040.1.sm.mk, Zpz_sc00026.1.g00380.1.am.mkhc, Zpz_sc00016.1.g01000.1.am.mk, Zpz_sc00081.1.g00060.1.am.mk, Zpz_sc00001.1.g01160.1.sm.mkhc, Zpz_sc01866.1.g00100.1.sm.mkhc, Zpz_sc00598.1.g00210.1.am.mk, Zpz_sc00775.1.g00170.1.sm.mkhc, Zpz_sc01162.1.g00200.1.sm.mkhc, Zpz_sc00966.1.g00310.1.am.mk,
Zpz_sc02506.1.g00020.1.am.mk, Zpz_sc02816.1.g00020.1.am.mk, Zpz_sc00355.1.g00170.1.am.mk, Zpz_sc00620.1.g00100.1.sm.mk, Zpz_sc01159.1.g00140.1.sm.mk, Zpz_sc01686.1.g00030.1.am.mkhc, Zpz_sc00281.1.g00050.1.am.mk, Zpz_sc00016.1.g00630.1.am.mkhc, Zpz_sc00304.1.g00320.1.am.mk, Zpz_sc00811.1.g00320.1.am.mk, Zpz_sc02083.1.g00050.1.sm.mk, Zpz_sc01866.1.g00090.1.am.mk, Zpz_sc00308.1.g00050.1.am.mk, Zpz_sc04425.1.g00030.1.am.mk, Zpz_sc01731.1.g00040.1.am.mk, Zpz_sc01207.1.g00010.1.sm.mk, Zpz_sc00491.1.g00080.1.am.mkhc, Zpz_sc03291.1.g00020.1.am.mk, Zpz_sc00268.1.g00010.1.sm.mk, Zpz_sc03940.1.g00020.1.sm.mk, Zpz_sc00794.1.g00120.1.sm.mk, Zpz_sc01612.1.g00210.1.sm.mkhc, Zpz_sc01724.1.g00090.1.am.mk, Zpz_sc00841.1.g00210.1.am.mkhc, Zpz_sc01042.1.g00240.1.am.mk,
Zpz_sc01317.1.g00020.1.sm.mkhc, Zpz_sc02165.1.g00040.1.am.mk, Zpz_sc03691.1.g00030.1.sm.mk, Zpz_sc00697.1.g00240.1.sm.mkhc, Zpz_sc00235.1.g00120.1.sm.mkhc, Zpz_sc00896.1.g00120.1.am.mkhc, Zpz_sc00266.1.g00020.1.am.mk, Zpz_sc00196.1.g00260.1.sm.mkhc, Zpz_sc02229.1.g00120.1.am.mk, Zpz_sc00161.1.g00640.1.sm.mk, Zpz_sc00036.1.g00850.1.sm.mk, Zpz_sc01042.1.g00230.1.am.mk, Zpz_sc00380.1.g00070.1.am.mk, Zpz_sc00312.1.g00230.1.am.mk, Zpz_sc00407.1.g00150.1.am.mk, Zpz_sc00744.1.g00060.1.am.mkhc, Zpz_sc02711.1.g00010.1.am.mk, Zpz_sc00188.1.g00320.1.sm.mk, Zpz_sc00035.1.g00290.1.sm.mk, Zpz_sc00384.1.g00050.1.sm.mk, Zpz_sc03310.1.g00020.1.sm.mkhc, Zpz_sc02138.1.g00020.1.am.mk, Zpz_sc04437.1.g00010.1.am.mk, Zpz_sc00382.1.g00320.1.sm.mkhc, Zpz_sc02911.1.g00020.1.sm.mkhc,
Zpz_sc00421.1.g00240.1.am.mk, Zpz_sc01535.1.g00100.1.am.mk, Zpz_sc02612.1.g00060.1.am.mkhc, Zpz_sc00468.1.g00180.1.am.mkhc, Zpz_sc03399.1.g00040.1.sm.mk, Zpz_sc00218.1.g00010.1.sm.mk, Zpz_sc01591.1.g00040.1.sm.mkhc, Zpz_sc01521.1.g00070.1.sm.mkhc, Zpz_sc03721.1.g00050.1.am.mk, Zpz_sc00912.1.g00150.1.am.mk, Zpz_sc02379.1.g00090.1.am.mk, Zpz_sc04511.1.g00040.1.sm.mkhc, Zpz_sc01152.1.g00030.1.sm.mk, Zpz_sc00891.1.g00060.1.am.mk, Zpz_sc00709.1.g00100.1.sm.mk, Zpz_sc04541.1.g00010.1.am.mk, Zpz_sc02243.1.g00030.1.am.mkhc, Zpz_sc01816.1.g00020.1.am.mk, Zpz_sc00896.1.g00210.1.am.mk, Zpz_sc01083.1.g00160.1.sm.mk, Zpz_sc00422.1.g00030.1.am.mk, Zpz_sc00003.1.g01500.1.am.mk, Zpz_sc00565.1.g00150.1.am.mk, Zpz_sc02275.1.g00100.1.am.mk, Zpz_sc04733.1.g00020.1.am.mk,
Zpz_sc01584.1.g00080.1.am.mk, Zpz_sc03678.1.g00040.1.sm.mkhc, Zpz_sc02704.1.g00050.1.am.mk, Zpz_sc00032.1.g00660.1.am.mk, Zpz_sc00237.1.g00140.1.sm.mk, Zpz_sc02694.1.g00060.1.am.mk, Zpz_sc00219.1.g00120.1.am.mk, Zpz_sc01263.1.g00040.1.sm.mkhc, Zpz_sc02988.1.g00070.1.am.mk, Zpz_sc02390.1.g00040.1.am.mk, Zpz_sc00079.1.g00590.1.am.mk, Zpz_sc00610.1.g00240.1.sm.mkhc, Zpz_sc00947.1.g00100.1.am.mkhc, Zpz_sc01010.1.g00080.1.am.mk, Zpz_sc02066.1.g00040.1.am.mk, Zpz_sc01670.1.g00100.1.am.mk, Zpz_sc00242.1.g00100.1.am.mk, Zpz_sc00357.1.g00090.1.am.mk, Zpz_sc00256.1.g00060.1.am.mk, Zpz_sc02390.1.g00050.1.am.mk, Zpz_sc00028.1.g00240.1.am.mk, Zpz_sc04055.1.g00010.1.am.mk, Zpz_sc02178.1.g00010.1.am.mk, Zpz_sc02988.1.g00080.1.sm.mkhc, Zpz_sc00255.1.g00060.1.am.mk,
Zpz_sc01254.1.g00060.1.sm.mkhc, Zpz_sc00013.1.g00210.1.am.mk, Zpz_sc03314.1.g00020.1.am.mk, Zpz_sc05091.1.g00010.1.am.mk, Zpz_sc00016.1.g00530.1.sm.mk, Zpz_sc00016.1.g01010.1.am.mk, Zpz_sc02456.1.g00070.1.am.mk, Zpz_sc00547.1.g00240.1.sm.mk, Zpz_sc00012.1.g00450.1.am.mk, Zpz_sc00027.1.g00760.1.sm.mkhc

Targets with a motif in a conserved element (172):
Zpz_sc00002.1.g01190.1.am.mk Zpz_sc00003.1.g01940.1.am.mk Zpz_sc00007.1.g01320.1.am.mkhc Zpz_sc00026.1.g00210.1.sm.mk Zpz_sc00030.1.g00960.1.am.mk Zpz_sc00034.1.g00530.1.am.mk Zpz_sc00036.1.g00760.1.am.mk Zpz_sc00036.1.g01160.1.am.mk Zpz_sc00043.1.g00010.1.am.mk Zpz_sc00053.1.g00040.1.am.mk Zpz_sc00059.1.g00170.1.sm.mkhc Zpz_sc00060.1.g00170.1.am.mk Zpz_sc00064.1.g00220.1.am.mk Zpz_sc00078.1.g00090.1.es.mkhc Zpz_sc00091.1.g00560.1.sm.mkhc Zpz_sc00094.1.g00250.1.sm.mk Zpz_sc00095.1.g00760.1.am.mk Zpz_sc00103.1.g00260.1.es.mkhc Zpz_sc00104.1.g00460.1.am.mk Zpz_sc00108.1.g00180.1.am.mk Zpz_sc00110.1.g00610.1.am.mkhc Zpz_sc00113.1.g00350.1.am.mk Zpz_sc00115.1.g00270.1.am.mk Zpz_sc00119.1.g00250.1.sm.mkhc Zpz_sc00119.1.g00260.1.sm.mk
Zpz_sc00125.1.g00300.1.es.mkhc Zpz_sc00157.1.g00370.1.sm.mk Zpz_sc00158.1.g00030.1.am.mk Zpz_sc00164.1.g00120.1.am.mkhc Zpz_sc00166.1.g00190.1.am.mk Zpz_sc00167.1.g00080.1.sm.mkhc Zpz_sc00169.1.g00380.1.am.mk Zpz_sc00186.1.g00080.1.es.mkhc Zpz_sc00186.1.g00280.1.am.mk Zpz_sc00200.1.g00050.1.sm.mkhc Zpz_sc00208.1.g00350.1.sm.mkhc Zpz_sc00208.1.g00450.1.am.mk Zpz_sc00210.1.g00410.1.am.mk Zpz_sc00213.1.g00110.1.sm.mkhc Zpz_sc00213.1.g00160.1.es.mkhc Zpz_sc00219.1.g00160.1.sm.mk Zpz_sc00220.1.g00110.1.sm.mk Zpz_sc00240.1.g00270.1.sm.mkhc Zpz_sc00244.1.g00030.1.am.mk Zpz_sc00258.1.g00270.1.am.mk Zpz_sc00261.1.g00190.1.es.mkhc Zpz_sc00263.1.g00440.1.sm.mk Zpz_sc00270.1.g00060.1.am.mk Zpz_sc00282.1.g00380.1.sm.mk Zpz_sc00294.1.g00010.1.sm.mkhc
Zpz_sc00299.1.g00170.1.sm.mk Zpz_sc00321.1.g00120.1.am.mk Zpz_sc00332.1.g00210.1.sm.mk Zpz_sc00338.1.g00390.1.sm.mk Zpz_sc00350.1.g00120.1.sm.mk Zpz_sc00363.1.g00190.1.sm.mk Zpz_sc00373.1.g00390.1.am.mk Zpz_sc00374.1.g00230.1.am.mk Zpz_sc00379.1.g00100.1.am.mk Zpz_sc00390.1.g00160.1.am.mk Zpz_sc00394.1.g00020.1.am.mk Zpz_sc00422.1.g00190.1.am.mk Zpz_sc00422.1.g00320.1.am.mk Zpz_sc00438.1.g00020.1.sm.mk Zpz_sc00446.1.g00060.1.am.mk Zpz_sc00499.1.g00080.1.sm.mkhc Zpz_sc00515.1.g00070.1.sm.mk Zpz_sc00526.1.g00320.1.sm.mk Zpz_sc00550.1.g00230.1.am.mk Zpz_sc00580.1.g00240.1.am.mk Zpz_sc00599.1.g00060.1.sm.mkhc Zpz_sc00627.1.g00290.1.am.mk Zpz_sc00628.1.g00330.1.sm.mk Zpz_sc00670.1.g00050.1.sm.mkhc Zpz_sc00761.1.g00180.1.am.mk
Zpz_sc00806.1.g00050.1.am.mkhc Zpz_sc00838.1.g00310.1.am.mk Zpz_sc00838.1.g00320.1.sm.mkhc Zpz_sc00865.1.g00080.1.sm.mkhc Zpz_sc00868.1.g00010.1.am.mk Zpz_sc00907.1.g00090.1.sm.mkhc Zpz_sc00940.1.g00280.1.am.mk Zpz_sc00983.1.g00020.1.sm.mk Zpz_sc01008.1.g00240.1.sm.mk Zpz_sc01013.1.g00060.1.sm.mk Zpz_sc01047.1.g00180.1.am.mk Zpz_sc01081.1.g00250.1.am.mk Zpz_sc01087.1.g00230.1.sm.mk Zpz_sc01095.1.g00240.1.am.mk Zpz_sc01131.1.g00110.1.am.mk Zpz_sc01142.1.g00020.1.am.mk Zpz_sc01147.1.g00050.1.am.mk Zpz_sc01282.1.g00150.1.sm.mk Zpz_sc01295.1.g00020.1.am.mk Zpz_sc01318.1.g00020.1.sm.mkhc Zpz_sc01334.1.g00080.1.am.mk Zpz_sc01335.1.g00110.1.am.mk Zpz_sc01365.1.g00030.1.am.mk Zpz_sc01397.1.g00140.1.am.mk Zpz_sc01401.1.g00120.1.am.mk
Zpz_sc01401.1.g00130.1.sm.mkhc Zpz_sc01411.1.g00170.1.sm.mk Zpz_sc01435.1.g00110.1.am.mk Zpz_sc01435.1.g00120.1.am.mkhc Zpz_sc01453.1.g00060.1.sm.mkhc Zpz_sc01467.1.g00160.1.am.mk Zpz_sc01502.1.g00120.1.am.mk Zpz_sc01512.1.g00020.1.am.mkhc Zpz_sc01519.1.g00010.1.sm.mk Zpz_sc01527.1.g00080.1.sm.mk Zpz_sc01529.1.g00090.1.es.mkhc Zpz_sc01531.1.g00110.1.sm.mkhc Zpz_sc01540.1.g00050.1.am.mk Zpz_sc01563.1.g00020.1.am.mk Zpz_sc01611.1.g00020.1.am.mk Zpz_sc01612.1.g00090.1.am.mk Zpz_sc01614.1.g00080.1.am.mk Zpz_sc01618.1.g00020.1.am.mk Zpz_sc01695.1.g00030.1.am.mk Zpz_sc01697.1.g00220.1.am.mk Zpz_sc01761.1.g00110.1.am.mk Zpz_sc01770.1.g00170.1.sm.mkhc Zpz_sc01776.1.g00020.1.am.mk Zpz_sc01776.1.g00080.1.am.mk Zpz_sc01837.1.g00020.1.am.mk
Zpz_sc01915.1.g00110.1.am.mk Zpz_sc01915.1.g00120.1.am.mk Zpz_sc01944.1.g00050.1.sm.mkhc Zpz_sc02130.1.g00120.1.sm.mk Zpz_sc02197.1.g00070.1.es.mkhc Zpz_sc02207.1.g00010.1.sm.mk Zpz_sc02218.1.g00070.1.sm.mkhc Zpz_sc02241.1.g00030.1.am.mk Zpz_sc02335.1.g00020.1.sm.mk Zpz_sc02392.1.g00070.1.am.mk Zpz_sc02463.1.g00090.1.am.mk Zpz_sc02504.1.g00030.1.am.mkhc Zpz_sc02647.1.g00040.1.am.mk Zpz_sc02663.1.g00030.1.am.mk Zpz_sc02748.1.g00040.1.sm.mk Zpz_sc02762.1.g00030.1.am.mk Zpz_sc02794.1.g00010.1.am.mk Zpz_sc02814.1.g00060.1.am.mk Zpz_sc02870.1.g00110.1.am.mkhc Zpz_sc02958.1.g00060.1.am.mkhc Zpz_sc02985.1.g00010.1.sm.mkhc Zpz_sc03046.1.g00020.1.am.mk Zpz_sc03046.1.g00030.1.sm.mkhc Zpz_sc03114.1.g00010.1.am.mk Zpz_sc03143.1.g00030.1.am.mk
Zpz_sc03232.1.g00050.1.sm.mkhc Zpz_sc03258.1.g00020.1.sm.mkhc Zpz_sc03263.1.g00030.1.am.mk Zpz_sc03337.1.g00010.1.sm.mkhc Zpz_sc03452.1.g00010.1.am.mk Zpz_sc03478.1.g00050.1.am.mk Zpz_sc03555.1.g00080.1.sm.mk Zpz_sc03693.1.g00020.1.am.mk Zpz_sc03820.1.g00020.1.es.mkhc Zpz_sc03865.1.g00040.1.am.mk Zpz_sc03893.1.g00020.1.sm.mk Zpz_sc03946.1.g00090.1.am.mk Zpz_sc04010.1.g00050.1.am.mk Zpz_sc04032.1.g00040.1.sm.mkhc Zpz_sc04044.1.g00030.1.es.mkhc Zpz_sc04201.1.g00030.1.am.mk Zpz_sc04225.1.g00020.1.am.mk Zpz_sc04348.1.g00020.1.am.mk Zpz_sc04509.1.g00010.1.am.mk Zpz_sc04586.1.g00030.1.am.mkhc Zpz_sc04694.1.g00010.1.am.mk Zpz_sc04710.1.g00020.1.sm.mk
